Alpha-ribazole biosynthesis in Photobacterium jeanii

Class: Nucleoside biosynthesis. Proteins placed by automatic annotation (unreviewed entries).

Sub-pathway: alpha-ribazole from 5,6-dimethylbenzimidazole
Step 1 of 2: nicotinate-nucleotide--dimethylbenzimidazole phosphoribosyltransferase (EC 2.4.2.21). Genes: cobT (A3K86_05570, A0A178KP68)
  5,6-dimethylbenzimidazole + nicotinate beta-D-ribonucleotide = alpha-ribazole 5'-phosphate + nicotinate + H(+) [RHEA:11196]
